One subsystem of EMBL GEMs Capnocytophaga haemolytica CCUG 32990, a genome-scale metabolic model of Capnocytophaga haemolytica CCUG 32990: 3 reactions.
The model file names no subsystems; reactions are grouped by the subsystem or pathway that their identifiers have in BiGG, VMH, KEGG or MetaCyc, so a group may be only a fragment of its pathway.

1. FAO10
   ATP + 9 Coenzyme A + 7 Flavin adenine dinucleotide oxidized + 8 H2O + 8 Nicotinamide adenine dinucleotide + Octadecenoate (n-C18:1) => 9 Acetyl-CoA + AMP + 7 Flavin adenine dinucleotide reduced + 8 H+ + 8 Nicotinamide adenine dinucleotide - reduced + Diphosphate  (cytosol)

2. PLIPA1E180, EC 3.1.1.32
   H2O + Phosphatidylethanolamine (dioctadecanoyl, n-C18:0) => 2-Acyl-sn-glycero-3-phosphoethanolamine (n-C18:0) + H+ + Octadecanoate (n-C18:0)  (cytosol)

3. Fatty acid oxidation (octadecanoate)
   ATP + 9 Coenzyme A + 8 Flavin adenine dinucleotide oxidized + 8 H2O + 8 Nicotinamide adenine dinucleotide + Octadecanoate (n-C18:0) => 9 Acetyl-CoA + AMP + 8 Flavin adenine dinucleotide reduced + 8 H+ + 8 Nicotinamide adenine dinucleotide - reduced + Diphosphate  (cytosol)

Subsystem: Fatty Acid Metabolism